# Protein homeostasis > ubiquitin-proteasome system > ubiquitin-fold protein conjugation > URM conjugation > ubiquitin-fold protein (URM1)

Organism: Arabidopsis thaliana
Source: MapMan bin assignment (PLAZA 5.0)

Genes assigned to this bin (2):
- AT2G45695 (Ubiquitin related modifier 1)
- AT3G61113 (Ubiquitin related modifier 1)

Identifier: 19.2.2.7.1
Parent bin: Protein homeostasis > ubiquitin-proteasome system > ubiquitin-fold protein conjugation > URM conjugation
